Pathway: beta-Alanine metabolism - Williamsia herbipolensis
KEGG pathway whr00410
Organism: Williamsia herbipolensis (Prokaryotes > Bacteria > Actinomycetota > Williamsia)
Derived from the reference map by orthology, which does not show that the pathway is active here.
Class: Metabolism > Metabolism of other amino acids

## Reactions
* Propanoyl-CoA <=> Propenoyl-CoA. Propanoyl-CoA + Oxygen <=> Propenoyl-CoA + Hydrogen peroxide (R12356, EC 1.3.3.6). Catalysed by acyl-CoA oxidase: OG579_08810.
* Propenoyl-CoA <=> 3-Hydroxypropionyl-CoA. 3-Hydroxypropionyl-CoA <=> Propenoyl-CoA + H2O (R03045, EC 4.2.1.17). Catalysed by enoyl-CoA hydratase: OG579_05745; 3-hydroxyacyl-CoA dehydrogenase / enoyl-CoA hydratase / 3-hydroxybutyryl-CoA epimerase: OG579_10995.
* 3-Oxopropanoate => Acetyl-CoA. 3-Oxopropanoate + CoA + NAD+ <=> Acetyl-CoA + CO2 + NADH + H+ (R00705, EC 1.2.1.18, 1.2.1.27). Catalysed by malonate-semialdehyde dehydrogenase (acetylating) / methylmalonate-semialdehyde dehydrogenase: OG579_07985.
* 3-Oxopropanoate => Acetyl-CoA. 3-Oxopropanoate + CoA + NADP+ <=> Acetyl-CoA + CO2 + NADPH + H+ (R00706, EC 1.2.1.18). Catalysed by malonate-semialdehyde dehydrogenase (acetylating) / methylmalonate-semialdehyde dehydrogenase: OG579_07985.
* beta-Alanine <=> 3-Oxopropanoate. beta-Alanine + 2-Oxoglutarate <=> 3-Oxopropanoate + L-Glutamate (R00908, EC 2.6.1.19, 2.6.1.55). Catalysed by 4-aminobutyrate aminotransferase: OG579_09870; taurine---2-oxoglutarate transaminase: OG579_20140.
* beta-Alanine => Pantothenate. ATP + (R)-Pantoate + beta-Alanine <=> AMP + Diphosphate + Pantothenate (R02473, EC 6.3.2.1). Catalysed by pantoate--beta-alanine ligase: panC (OG579_09520).
* L-Aspartate => beta-Alanine. L-Aspartate <=> beta-Alanine + CO2 (R00489, EC 4.1.1.11, 4.1.1.15). Catalysed by aspartate 1-decarboxylase: OG579_09515; glutamate decarboxylase: OG579_03035.
* 5,6-Dihydrouracil <=> 3-Ureidopropionate. 5,6-Dihydrouracil + H2O <=> 3-Ureidopropionate (R02269, EC 3.5.2.2). Catalysed by dihydropyrimidinase: hydA (OG579_20150).
* 3-Ureidopropionate <=> beta-Alanine. 3-Ureidopropionate + H2O <=> beta-Alanine + CO2 + Ammonia (R00905, EC 3.5.1.6). Catalysed by beta-ureidopropionase: OG579_20155.
* 3-Aminopropanal => beta-Alanine. 3-Aminopropanal + NAD+ + H2O <=> beta-Alanine + NADH + H+ (R00904, EC 1.2.1.3). Catalysed by aldehyde dehydrogenase (NAD+): OG579_17395, OG579_07810, OG579_09160.
* 4-Aminobutyraldehyde => 4-Aminobutanoate. 4-Aminobutyraldehyde + NAD+ + H2O <=> 4-Aminobutanoate + NADH + H+ (R02549, EC 1.2.1.3). Catalysed by aldehyde dehydrogenase (NAD+): OG579_17395, OG579_07810, OG579_09160.
* 1,3-Diaminopropane => 3-Aminopropanal. 1,3-Diaminopropane + Oxygen + H2O <=> 3-Aminopropanal + Ammonia + Hydrogen peroxide (R03139, EC 1.4.3.21). Catalysed by primary-amine oxidase: OG579_08755, OG579_15095.
